A KEGG organism pathway
Organism: Aeromicrobium duanguangcaii (Prokaryotes > Bacteria > Actinomycetota > Aeromicrobium)
Projected from a reference pathway through KEGG orthologs, so not all of it need apply to this organism.
Only part of this genome's gene assignments is listed here.

[Reaction sequence 1 (genes listed for only part of it)]
Step 1: Phosphoenolpyruvate + D-Erythrose 4-phosphate => 2-Dehydro-3-deoxy-D-arabino-heptonate 7-phosphate. Phosphoenolpyruvate + D-Erythrose 4-phosphate + H2O <=> 2-Dehydro-3-deoxy-D-arabino-heptonate 7-phosphate + Orthophosphate (R01826, EC 2.5.1.54). Catalysed by 3-deoxy-7-phosphoheptulonate synthase: NP095_05925.
Step 2: 2-Dehydro-3-deoxy-D-arabino-heptonate 7-phosphate => 3-Dehydroquinate. 2-Dehydro-3-deoxy-D-arabino-heptonate 7-phosphate <=> 3-Dehydroquinate + Orthophosphate (R03083, EC 4.2.3.4). Catalysed by 3-dehydroquinate synthase: aroB (NP095_07045).
Step 3: 3-Dehydroquinate <=> 3-Dehydroshikimate. 3-Dehydroquinate <=> 3-Dehydroshikimate + H2O (R03084, EC 4.2.1.10). Catalysed by 3-dehydroquinate dehydratase II: aroQ (NP095_00705).
Step 4: 3-Dehydroshikimate <=> Shikimate. Reaction R02413.
Step 5: Shikimate => Shikimate 3-phosphate. ATP + Shikimate <=> ADP + Shikimate 3-phosphate (R02412, EC 2.7.1.71). Catalysed by shikimate kinase: NP095_07040.
Step 6: Shikimate 3-phosphate <=> 5-O-(1-Carboxyvinyl)-3-phosphoshikimate. Phosphoenolpyruvate + Shikimate 3-phosphate <=> Orthophosphate + 5-O-(1-Carboxyvinyl)-3-phosphoshikimate (R03460, EC 2.5.1.19). Catalysed by 3-phosphoshikimate 1-carboxyvinyltransferase: aroA (NP095_10900).
Step 7: 5-O-(1-Carboxyvinyl)-3-phosphoshikimate => Chorismate. 5-O-(1-Carboxyvinyl)-3-phosphoshikimate <=> Chorismate + Orthophosphate (R01714, EC 4.2.3.5). Catalysed by chorismate synthase: aroC (NP095_07035).

[Reaction sequence 2 (genes listed for only part of it)]
Step 1: Chorismate => Anthranilate. Reaction R00985 or R00986.
Step 2: Anthranilate <=> N-(5-Phospho-D-ribosyl)anthranilate. N-(5-Phospho-D-ribosyl)anthranilate + Diphosphate <=> Anthranilate + 5-Phospho-alpha-D-ribose 1-diphosphate (R01073, EC 2.4.2.18). Catalysed by anthranilate phosphoribosyltransferase: trpD (NP095_05870).
Step 3: N-(5-Phospho-D-ribosyl)anthranilate <=> 1-(2-Carboxyphenylamino)-1-deoxy-D-ribulose 5-phosphate (R03509, EC 5.3.1.24). Catalysed by phosphoribosyl isomerase A: priA (NP095_06140).
Step 4: 1-(2-Carboxyphenylamino)-1-deoxy-D-ribulose 5-phosphate <=> Indoleglycerol phosphate. 1-(2-Carboxyphenylamino)-1-deoxy-D-ribulose 5-phosphate <=> Indoleglycerol phosphate + CO2 + H2O (R03508, EC 4.1.1.48). Catalysed by indole-3-glycerol phosphate synthase: trpC (NP095_06200).
Step 5: Indoleglycerol phosphate <=> L-Tryptophan. L-Serine + Indoleglycerol phosphate <=> L-Tryptophan + D-Glyceraldehyde 3-phosphate + H2O (R02722, EC 4.2.1.20). Catalysed by tryptophan synthase alpha chain: trpA (NP095_06210); tryptophan synthase beta chain: trpB (NP095_06205).

[Further reactions]
- Phenylpyruvate <=> L-Phenylalanine. L-Phenylalanine + 2-Oxoglutarate <=> Phenylpyruvate + L-Glutamate (R00694, EC 2.6.1.9). Catalysed by histidinol-phosphate aminotransferase: NP095_06120, NP095_14215.
- 3-(4-Hydroxyphenyl)pyruvate <=> L-Tyrosine. L-Tyrosine + 2-Oxoglutarate <=> 3-(4-Hydroxyphenyl)pyruvate + L-Glutamate (R00734, EC 2.6.1.9). Catalysed by histidinol-phosphate aminotransferase: NP095_06120, NP095_14215.
- Indoleglycerol phosphate <=> Indole. Indoleglycerol phosphate <=> Indole + D-Glyceraldehyde 3-phosphate (R02340, EC 4.2.1.20). Catalysed by tryptophan synthase alpha chain: trpA; tryptophan synthase beta chain: trpB.
- Indole => L-Tryptophan. L-Serine + Indole <=> L-Tryptophan + H2O (R00674, EC 4.2.1.20). Catalysed by tryptophan synthase alpha chain: trpA; tryptophan synthase beta chain: trpB.

The pathway described above: Phenylalanine, tyrosine and tryptophan biosynthesis - Aeromicrobium duanguangcaii
KEGG pathway adb00400
Class: Metabolism > Amino acid metabolism
